Organism: Persephonella marina EX-H1. Proteins placed by automatic annotation (unreviewed entries).

Sub-pathway: D-glyceraldehyde 3-phosphate and glycerone phosphate from D-glucose
Step 2 of 4: glucose-6-phosphate isomerase (EC 5.3.1.9). Genes: pgi (PERMA_1557, C0QRM8)
  alpha-D-glucose 6-phosphate = beta-D-fructose 6-phosphate [RHEA:11816]

Sub-pathway: D-glyceraldehyde 3-phosphate from glycerone phosphate
Step 1 of 1: triose-phosphate isomerase (EC 5.3.1.1). Genes: tpiA (PERMA_1046, C0QQ86)
  D-glyceraldehyde 3-phosphate = dihydroxyacetone phosphate [RHEA:18585]

Sub-pathway: pyruvate from D-glyceraldehyde 3-phosphate
Step 2 of 5: phosphoglycerate kinase (EC 2.7.2.3). Genes: pgk (PERMA_0227, C0QTK8)
  (2R)-3-phosphoglycerate + ATP = (2R)-3-phospho-glyceroyl phosphate + ADP [RHEA:14801]
Step 3 of 5: phosphoglycerate mutase (2,3-diphosphoglycerate-dependent) (EC 5.4.2.11); phosphoglycerate mutase (2,3-diphosphoglycerate-independent) (EC 5.4.2.12). Genes: gpmA (PERMA_1047, C0QQ87)
  (2R)-2-phosphoglycerate = (2R)-3-phosphoglycerate [RHEA:15901]
Step 5 of 5: pyruvate kinase (EC 2.7.1.40). Genes: pyk (PERMA_0022, C0QT06)
  pyruvate + ATP = phosphoenolpyruvate + ADP + H(+) [RHEA:18157]

Pathway: glycolysis (carbohydrate degradation) in Persephonella marina EX-H1.
